Gut microbiome atlas model msp_0269: Terpenoid backbone biosynthesis
Organism: unclassified Clostridiales 5 (metagenomic species pangenome msp_0269)
16 reactions.
The model file names no subsystems; reactions are grouped by the subsystem or pathway that their identifiers have in BiGG, VMH, KEGG or MetaCyc, so a group may be only a fragment of its pathway.

- 2 NAD + CoA + Mevalonic acid ⇌ 2 NADH + 2 H+ + HMG-CoA in the cytosol. (R)-Mevalonate:NAD+ oxidoreductase (CoA-acetylating) (EC 1.1.1.88), no gene assigned.
- ATP + 5-phosphomevalonate ⇌ ADP + 5-diphosphomevalonate in the cytosol. ATP:(R)-5-phosphomevalonate phosphotransferase (EC 2.7.4.2), no gene assigned.
- ATP + 5-diphosphomevalonate → ADP + Phosphate + CO2 + Isopentenyldiphosphate in the cytosol. ATP:(R)-5-diphosphomevalonate carboxy-lyase (dehydrating) (EC 4.1.1.33), no gene assigned.
- Isopentenyldiphosphate ⇌ DMAPP in the cytosol. Isopentenyl-diphosphate delta3-delta2-isomerase (EC 5.3.3.2), no gene assigned.
- Isopentenyldiphosphate + DMAPP → PPi + Geranyldiphosphate in the cytosol. Dimethylallyl-diphosphate:isopentenyl-diphosphate (EC 2.5.1.1, 2.5.1.10, 2.5.1.29), no gene assigned.
- Isopentenyldiphosphate + Geranyldiphosphate → PPi + Farnesyldiphosphate in the cytosol. Geranyl-diphosphate:isopentenyl-diphosphate geranyltrans-transferase (EC 2.5.1.1, 2.5.1.10, 2.5.1.29), no gene assigned.
- Isopentenyldiphosphate + Farnesyldiphosphate → PPi + Geranylgeranyl diphosphate in the cytosol. trans,trans-Farnesyl-diphosphate:isopentenyl-diphosphate (EC 2.5.1.29), no gene assigned.
- 3 Isopentenyldiphosphate + Farnesyldiphosphate → 3 PPi + all-trans-Hexaprenyl diphosphate in the cytosol. Hexaprenyl-pyrophosphate-synthase (EC 2.5.1.83), no gene assigned.
- 7 Isopentenyldiphosphate + trans,trans,cis-Geranylgeranyl diphosphate → 7 PPi + Bactoprenyl diphosphate in the cytosol. di-trans,poly-cis-Decaprenyl-diphosphate:isopentenyl-diphosphate (EC 2.5.1.31), no gene assigned.
- CTP + 2-C-methyl-D-erythritol4-phosphate ⇌ PPi + 4--cytidine5-diphospho-2-C-methyl-D-erythritol in the cytosol. CTP: 2-C-Methyl-D-erythritol 4-phosphate cytidylyltransferase (EC 2.7.7.60), no gene assigned.
- ATP + 4--cytidine5-diphospho-2-C-methyl-D-erythritol ⇌ ADP + 2-phospho-4--cytidine5-diphospho-2-C-methyl-D-erythritol in the cytosol. ATP: 4-(Cytidine 5'-diphospho)-2-C-methyl-D-erythritol (EC 2.7.1.148), no gene assigned.
- CMP + 2-C-methyl-D-erythritol2-4-cyclodiphosphate → 2-phospho-4--cytidine5-diphospho-2-C-methyl-D-erythritol in the cytosol. 2-Phospho-4-(cytidine 5'-diphospho)-2-C-methyl-D-erythritol (EC 4.6.1.12), no gene assigned.
- NADP + 2-C-methyl-D-erythritol4-phosphate ⇌ NADPH + H+ + 1-deoxy-D-xylulose5-phosphate in the cytosol. 1-Deoxy-D-xylulose-5-phosphate isomeroreductase (EC 1.1.1.267), no gene assigned.
- 2-C-methyl-D-erythritol2-4-cyclodiphosphate + 2 Reducedferredoxin ⇌ H2O + 1-Hydroxy-2-methyl-2-butenyl 4-diphosphate + 2 Oxidizedferredoxin in the cytosol. (E)-4-hydroxy-3-methylbut-2-en-1-yl-diphosphate:oxidized ferredoxinoxidoreductase (hydrating) (EC 1.17.7.1), no gene assigned.
- NADPH + H+ + 1-Hydroxy-2-methyl-2-butenyl 4-diphosphate → H2O + NADP + Isopentenyldiphosphate in the cytosol. isopentenyl-diphosphate:NAD(P)+ oxidoreductase (EC 1.17.1.2), no gene assigned.
- NADH + H+ + 1-Hydroxy-2-methyl-2-butenyl 4-diphosphate → H2O + NAD + DMAPP in the cytosol. 1-hydroxy-2-methyl-2-(E)-butenyl 4-diphosphate reductase (dmpp) (EC 1.17.1.2), no gene assigned.